Glycerolipid metabolism - Pandoraea norimbergensis
KEGG pathway pnr00561
Organism: Pandoraea norimbergensis (Prokaryotes > Bacteria > Betaproteobacteria > Pandoraea)
The steps and any description are KEGG's general ones. This genome's genes are matched to them by orthology.
Class: Metabolism > Lipid metabolism

Reactions
  1-Acyl-sn-glycerol 3-phosphate => Phosphatidate. Phosphatidate + CoA <=> 1-Acyl-sn-glycerol 3-phosphate + Acyl-CoA (R02241, EC 2.3.1.51). Catalysed by 1-acyl-sn-glycerol-3-phosphate acyltransferase: AT302_04465, AT302_04750.
  1-Acylglycerol => Glycerol. 1-Acylglycerol + H2O <=> Glycerol + Fatty acid (R01351, EC 3.1.1.23). Catalysed by acylglycerol lipase: AT302_00715.
  Glycerol => sn-Glycerol 3-phosphate. ATP + Glycerol <=> ADP + sn-Glycerol 3-phosphate (R00847, EC 2.7.1.30). Catalysed by glycerol kinase: AT302_16395.
  Acyl phosphate + sn-Glycerol 3-phosphate => 1-Acyl-sn-glycerol 3-phosphate. Acyl phosphate + sn-Glycerol 3-phosphate <=> 1-Acyl-sn-glycerol 3-phosphate + Orthophosphate (R12241, EC 2.3.1.275). Catalysed by acyl phosphate:glycerol-3-phosphate acyltransferase: AT302_02945.
  1,2-Diacyl-sn-glycerol => Phosphatidate. ATP + 1,2-Diacyl-sn-glycerol <=> ADP + Phosphatidate (R02240, EC 2.7.1.107). Catalysed by diacylglycerol kinase (ATP): AT302_16950.
  1,2-Diacyl-sn-glycerol => 1,2-Diacyl-3-alpha-D-glucosyl-sn-glycerol. UDP-glucose + 1,2-Diacyl-sn-glycerol <=> UDP + 1,2-Diacyl-3-alpha-D-glucosyl-sn-glycerol (R10850, EC 2.4.1.337). Catalysed by 1,2-diacylglycerol 3-alpha-glucosyltransferase/glucuronosyltransferase: AT302_16955.
  D-Glyceraldehyde <=> D-Glycerate. D-Glyceraldehyde + NAD+ + H2O <=> D-Glycerate + NADH + H+ (R01752, EC 1.2.1.3). Catalysed by aldehyde dehydrogenase (NAD+): AT302_21935, AT302_01220, AT302_00475, AT302_14985.
  D-Glycerate => 2-Phospho-D-glycerate. D-Glycerate + ATP <=> 2-Phospho-D-glycerate + ADP (R08572, EC 2.7.1.165). Catalysed by glycerate 2-kinase: AT302_16375.
  Acyl-[acyl-carrier protein] => Acyl phosphate. Acyl-[acyl-carrier protein] + Orthophosphate <=> Acyl phosphate + Acyl-carrier protein (R12240, EC 2.3.1.274). Catalysed by phosphate acyltransferase: AT302_03705.
